Pathway: Nucleotide excision repair - Glutamicibacter mysorens
KEGG pathway gmy03420
Organism: Glutamicibacter mysorens (Prokaryotes > Bacteria > Actinomycetota > Glutamicibacter)
Projected from a reference pathway through KEGG orthologs, so not all of it need apply to this organism.
Class: Genetic Information Processing > Replication and repair

Genes
* mfd (XH9_04580): transcription-repair coupling factor [K03723; EC 5.6.2.4]
* XH9_11910: excinuclease ABC subunit UvrA [K03701]
* uvrA (XH9_15890): excinuclease ABC subunit UvrA [K03701]
* uvrB (XH9_15815): excinuclease ABC subunit UvrB [K03702]
* uvrC (XH9_15905): excinuclease ABC subunit UvrC [K03703]
* pcrA (XH9_05845): DNA helicase PcrA [K03657; EC 5.6.2.4]
* XH9_14815: ATP-dependent helicase [K03657; EC 5.6.2.4]
* XH9_14830: ATP-dependent DNA helicase UvrD2 [K03657; EC 5.6.2.4]
* polA (XH9_15765): DNA polymerase I [K02335; EC 2.7.7.7]
* ligA (XH9_04380): NAD-dependent DNA ligase LigA [K01972; EC 6.5.1.2]
